iNP636 (nhungpham1707/Cutaneo_GEM), a genome-scale metabolic model of Cutaneotrichosporon curvatum: subsystems with one or two reactions
The model file names no subsystems; reactions are grouped by the subsystem or pathway that their identifiers have in BiGG, VMH, KEGG or MetaCyc, so a group may be only a fragment of its pathway.

1. ATPase, cytosolic, EC 3.6.1.15, 3.6.1.3, 3.6.1.5
   ATP + H2O -> ADP + phosphate + H+  ([cytoplasm])
   Genes: g6358.t1
Subsystem: Biomass and maintenance functions

1. acetyl-CoA:carbon-dioxide ligase (ADP-forming)
   ATP + acetyl-CoA + bicarbonate <-> ADP + phosphate + H+ + malonyl-CoA  ([endoplasmic reticulum])
Subsystem: Fatty acid biosynthesis

1. ATP-citrate lyase
   ATP + citrate(3-) + CoA -> acetyl-CoA + ADP + oxaloacetate(2-) + phosphate  ([cytoplasm])
   Genes: g3238.t1
Subsystem: Citrate cycle